Organism: Streptomyces chattanoogensis. Proteins placed by automatic annotation (unreviewed entries).

Member: 6-carboxytetrahydropterin synthase (EC 4.1.2.50). Genes: ADL29_27265 (A0A0N0GX99)
  7,8-dihydroneopterin 3'-triphosphate + H2O = 6-carboxy-5,6,7,8-tetrahydropterin + triphosphate + acetaldehyde + 2 H(+) [RHEA:27966]

Pathway: 7-cyano-7-deazaguanine biosynthesis (purine metabolism) in Streptomyces chattanoogensis.
